COPI-dependent Golgi-to-ER retrograde traffic

Organism: Bos taurus
Source: Reactome R-BTA-6811434; GO: retrograde vesicle-mediated transport, Golgi to endoplasmic reticulum (GO:0006890)

Inferred computationally, by protein orthology, from the curated human pathway; names of forms and residue numbers follow that pathway's proteins.

Evidence (PubMed): 23378591, 23873287, 23732476, 25364732, 19854180, 10469566, 9813082, 24119662, 8001155

Part of: Golgi-to-ER retrograde transport

Steps, following the curated links (steps without a link are placed after those that make their inputs):

Step 1. ARFGAPs stimulate ARF GTPase activity at the Golgi membrane
RAB1:GTP:GBF1:ARF:GTP:coatomer:p24 dimers:ARFGAPs:SEC22B:cargo [Golgi membrane] → RAB1:GTP:coatomer:p24 dimers:SEC22B:cargo [transport vesicle] + ARF:GDP [cytosol] + GBF1(1-1860) [cytosol] + ARFGAP1,2,3 [cytosol]
Enzyme or catalyst: RAB1:GTP:GBF1:ARF:GTP:coatomer:p24 dimers:ARFGAPs:SEC22B:cargo [Golgi membrane], guanyl-nucleotide exchange factor activity (active unit: ARFs)
Where:
  RAB1:GTP:GBF1:ARF:GTP:coatomer:p24 dimers:ARFGAPs:SEC22B:cargo = complex of RAB1:GTP:GBF1:ARF:GTP:coatomer, Ghost homologue of SEC22B, p24 dimers, Golgi-to-ER cargo, ARFGAP1,2,3
  RAB1:GTP:GBF1:ARF:GTP:coatomer = complex of coatomer, RAB1:GTP:GBF1:ARF:GTP
  coatomer = complex of tetrameric coatomer complex, trimeric coatomer complex
  tetrameric coatomer complex = complex of COPG1,2, COPB1, COPZ1,2, ARCN1
  COPG1,2 = any of COPG2, COPG1
  COPZ1,2 = any of COPZ2, COPZ1
  trimeric coatomer complex = complex of COPA, COPE, COPB2
  RAB1:GTP:GBF1:ARF:GTP = complex of RAB1:GTP:GBF1, ARF:GTP
  RAB1:GTP:GBF1 = complex of GBF1(1-1859), RAB1:GTP
  RAB1:GTP = complex of GTP, RAB1B
  ARF:GTP = complex of GTP, ARFs
  ARFs = any of ARF4 {N-myristoylglycine at 2}, ARF5, ARF1, ARF3
  p24 dimers = any of TMED10 dimer, TMED2 dimer, TMED3 dimer, TMED7 dimer, TMED9 dimer
  TMED10 dimer = complex of 2 TMED10
  TMED2 dimer = complex of 2 G5E666
  TMED3 dimer = complex of 2 TMED3
  TMED7 dimer = complex of 2 TMED7
  TMED9 dimer = complex of 2 TMED9
  Golgi-to-ER cargo = any of SURF4:p24 complex, KDELR1, KDELR2, KDELR3
  SURF4:p24 complex = complex of TMED9 dimer, TMED10 dimer, SURF4(2-269), TMED2 dimer
  ARFGAP1,2,3 = any of ARFGAP2, ARFGAP1, ARFGAP3
  RAB1:GTP:coatomer:p24 dimers:SEC22B:cargo = complex of p24 dimers, RAB1:GTP, Ghost homologue of SEC22B, Golgi-to-ER cargo, coatomer
  ARF:GDP = complex of GDP, ARFs
Evidence (PubMed): 20637885, 19631211, 8253837

Step 2. RAB:GTP recruits GBF1 to the Golgi membrane
RAB1:GTP [Golgi membrane] + GBF1(1-1860) [cytosol] → RAB1:GTP:GBF1 [Golgi membrane]
Evidence (PubMed): 17956946, 16926190, 16030262, 16633337, 12047556, 18524849, 17429068, 15813748, 22013193
Leads to: step 3

Step 3. GBF1 recruits ARF:GDP to the Golgi
RAB1:GTP:GBF1 [Golgi membrane] + ARF:GDP [cytosol] → RAB1:GTP:GBF1:ARF:GDP [Golgi membrane]
Where:
  RAB1:GTP:GBF1:ARF:GDP = complex of RAB1:GTP:GBF1, ARF:GDP
Evidence (PubMed): 16633337, 16030262, 18524849, 20357002, 17429068, 22013193
Leads to: step 4

Step 4. GBF1 stimulates nucleotide exchange on ARF
RAB1:GTP:GBF1:ARF:GDP [Golgi membrane] + GTP [cytosol] → GDP [cytosol] + RAB1:GTP:GBF1:ARF:GTP [Golgi membrane]
Enzyme or catalyst: RAB1:GTP:GBF1:ARF:GDP [Golgi membrane], guanyl-nucleotide exchange factor activity (active unit: ARFs)
Evidence (PubMed): 17956946, 15616190, 12047556, 15813748, 22013193
Leads to: step 5

Step 5. Active ARF recruits coatomer to the Golgi
coatomer [cytosol] + RAB1:GTP:GBF1:ARF:GTP [Golgi membrane] → RAB1:GTP:GBF1:ARF:GTP:coatomer [Golgi membrane]
Evidence (PubMed): 10921873, 10318838, 16940185, 21844168, 16926190, 9751720, 8505331, 1898986, 1680566, 9114004, 17360540, 1957170, 8132710, 22304919, 1631136, 22013193, 17451557

Step 6. NSF and SNAPs bind cis-SNARE at the ER membrane
SEC22B:STX18:USE1L:BNIP1 [endoplasmic reticulum membrane] + NSF hexamer [cytosol] + 3 SNAPs [cytosol] → SEC22B:STX18:USE1:BNIP1L:3xSNAPs:NSF hexamer [endoplasmic reticulum membrane]
Where:
  SEC22B:STX18:USE1L:BNIP1 = complex of STX18:USE1L:BNIP1, Ghost homologue of SEC22B
  STX18:USE1L:BNIP1 = complex of STX18, USE1, F1N353
  NSF hexamer = complex of 6 NSF
  SNAPs = any of NAPA, NAPB, NAPG
  SEC22B:STX18:USE1:BNIP1L:3xSNAPs:NSF hexamer = complex of STX18:USE1L:BNIP1, Ghost homologue of SEC22B, NSF hexamer, 3 SNAPs
Evidence (PubMed): 8221884, 16912714, 8620540, 19164740

Genes (34): ARCN1, ARF1, ARF3, ARF4, ARF5, ARFGAP1, ARFGAP2, ARFGAP3, COPA, COPB1, COPB2, COPE, COPG1, COPG2, COPZ1, COPZ2, F1N353, G5E666, GBF1, KDELR1, KDELR2, KDELR3, NAPA, NAPB, NAPG, NSF, RAB1B, STX18, SURF4, TMED10, TMED3, TMED7, TMED9, USE1